Regulon: 480739 targets
Species: Arabidopsis lyrata
Database: PlantRegMap
Method: promoter motif matches that lie in conserved elements or pass the FunTFBS conservation filter

Targets with a functional binding site (FunTFBS) (101):
493105, 487521, 476579, 928811, 479458, 924243, 324277, 322631, 480077, 478007, 487085, 931381, 476776, 321394, 492440, 323459, 927270, 900724, 492580, 312525, 947029, 353160, 478695, 321182, 486870,
485760, 479327, 940372, 350793, 940762, 935552, 356132, 495580, 492966, 491939, 358061, 933283, 494137, 480895, 494297, 490673, 941181, 472278, 335478, 926721, 929800, 479270, 482366, 905775, 475693,
477311, 490484, 487084, 489959, 951151, 937179, 485786, 321906, 493181, 493104, 481926, 482750, 949389, 474978, 497208, 903132, 929066, 951932, 316768, 325028, 358267, 949764, 934520, 494254, 311286,
327556, 474940, 355122, 482793, 474763, 496947, 920084, 486946, 938922, 476133, 481870, 318392, 911475, 472463, 312863, 495961, 480851, 486262, 925268, 480470, 477544, 490324, 935149, 892302, 488683,
476029

Targets with a motif in a conserved element (208):
484471, 908084, 929316, 932812, 312135, 904129, 940783, 470438, 470282, 328078, 473473, 312524, 942793, 943792, 493268, 486904, 946663, 934916, 483104, 897864, 940852, 942355, 359205, 915005, 483824,
913831, 920054, 481346, 476907, 904771, 496694, 939941, 496296, 483663, 486657, 949843, 348171, 889514, 358793, 934805, 915004, 485507, 319764, 487773, 928962, 334901, 326139, 925648, 922801, 326991,
904212, 359028, 471366, 943763, 892739, 922904, 927111, 938046, 486239, 940126, 478797, 494741, 924235, 486972, 481085, 919785, 496706, 926138, 317768, 489250, 938992, 475826, 484913, 497005, 922746,
315436, 476696, 477600, 926073, 951308, 941765, 496448, 897649, 939859, 478478, 313859, 490564, 947912, 487046, 484148, 944876, 907778, 486430, 339925, 477137, 901814, 943775, 320665, 493136, 946485,
318821, 481856, 919476, 946470, 478290, 937649, 892466, 487374, 922155, 933334, 471352, 492454, 487856, 943267, 490593, 496189, 930040, 313693, 483415, 496763, 488566, 950165, 496886, 929889, 495066,
483165, 935163, 478291, 474951, 485852, 488464, 940838, 496591, 888198, 485945, 477100, 929590, 915254, 486140, 895001, 921700, 928388, 935405, 496067, 949566, 474229, 478288, 474843, 483623, 484333,
904577, 471234, 494707, 471375, 485341, 478165, 489149, 909562, 359227, 919477, 472300, 927380, 926445, 941940, 490825, 943312, 496922, 924950, 473228, 938194, 482419, 482809, 921733, 893764, 942923,
327864, 926235, 478960, 353119, 908840, 488208, 919466, 913079, 482966, 951172, 486516, 952155, 897736, 477973, 908150, 943791, 479057, 943696, 489576, 482998, 892230, 471623, 497160, 471662, 482810,
951637, 485538, 490142, 481186, 933590, 470689, 935767, 949043
